Aminoacyl-tRNA biosynthesis - Chitinophaga sp. MD30
KEGG pathway chim00970
Organism: Chitinophaga sp. MD30 (Prokaryotes > Bacteria > Bacteroidota > Chitinophaga)
The steps and any description are KEGG's general ones. This genome's genes are matched to them by orthology.
Class: Genetic Information Processing > Translation

[Reactions]
L-Asparaginyl-tRNA(Asn) => L-Aspartyl-tRNA(Asn). L-Asparaginyl-tRNA(Asn) + L-Glutamate + Orthophosphate + ADP <=> L-Aspartyl-tRNA(Asn) + L-Glutamine + ATP + H2O (R04212, EC 6.3.5.6). Catalysed by aspartyl-tRNA(Asn)/glutamyl-tRNA(Gln) amidotransferase subunit C: gatC (CK934_28485).
Glutaminyl-tRNA => L-Glutamyl-tRNA(Gln). Glutaminyl-tRNA + L-Glutamate + Orthophosphate + ADP <=> L-Glutamyl-tRNA(Gln) + L-Glutamine + ATP + H2O (R03905, EC 6.3.5.7). Catalysed by aspartyl-tRNA(Asn)/glutamyl-tRNA(Gln) amidotransferase subunit C: gatC.
L-Glutamate => L-Glutamyl-tRNA(Glu). tRNA(Glu) + L-Glutamate + ATP <=> L-Glutamyl-tRNA(Glu) + Diphosphate + AMP (R05578, EC 6.1.1.17). Catalysed by glutamyl-tRNA synthetase: CK934_02395.

[Other genes on the map]
CK934_08005: tRNA-Ala [K14218]
CK934_08340: tRNA-Ala [K14218]
CK934_06780: tRNA-Arg [K14219]
CK934_07065: tRNA-Arg [K14219]
CK934_19815: tRNA-Arg [K14219]
CK934_24775: tRNA-Arg [K14219]
CK934_26465: tRNA-Arg [K14219]
CK934_04070: tRNA-Asn [K14220]
CK934_27760: tRNA-Asp [K14221]
CK934_27765: tRNA-Asp [K14221]
CK934_16555: tRNA-Cys [K14222]
CK934_10755: tRNA-Gln [K14223]
CK934_10790: tRNA-Gln [K14223]
CK934_08130: tRNA-Glu [K14224]
CK934_08135: tRNA-Glu [K14224]
CK934_10655: tRNA-Gly [K14225]
CK934_14320: tRNA-Gly [K14225]
CK934_25420: tRNA-Gly [K14225]
CK934_26470: tRNA-Gly [K14225]
CK934_14390: tRNA-His [K14226]
CK934_08305: tRNA-Ile [K14227]
CK934_08335: tRNA-Ile [K14227]
CK934_08350: tRNA-Ile [K14227]
CK934_07945: tRNA-Leu [K14228]
CK934_13415: tRNA-Leu [K14228]
CK934_13945: tRNA-Leu [K14228]
CK934_21060: tRNA-Leu [K14228]
CK934_25425: tRNA-Leu [K14228]
CK934_26535: tRNA-Leu [K14228]
CK934_00525: tRNA-Lys [K14229]
CK934_16600: tRNA-Lys [K14229]
CK934_17100: tRNA-Lys [K14229]
CK934_23735: tRNA-Lys [K14229]
CK934_04385: tRNA-Met [K14230]
CK934_09450: tRNA-Met [K14230]
CK934_27020: tRNA-Met [K14230]
CK934_04965: tRNA-Phe [K14231]
CK934_01940: tRNA-Pro [K14232]
CK934_14495: tRNA-Pro [K14232]
CK934_22410: tRNA-Pro [K14232]
CK934_01945: tRNA-Ser [K14233]
CK934_02605: tRNA-Ser [K14233]
CK934_24580: tRNA-Ser [K14233]
CK934_24715: tRNA-Ser [K14233]
CK934_05320: tRNA-Thr [K14234]
CK934_10645: tRNA-Thr [K14234]
CK934_10660: tRNA-Thr [K14234]
CK934_10675: tRNA-Trp [K14235]
CK934_10650: tRNA-Tyr [K14236]
CK934_27315: tRNA-Val [K14237]
CK934_27320: tRNA-Val [K14237]
CK934_08100: Asp-tRNA(Asn)/Glu-tRNA(Gln) amidotransferase GatCAB subunit
CK934_03190: Asp-tRNA(Asn)/Glu-tRNA(Gln) amidotransferase GatCAB subunit
